D-alanine biosynthesis in Aerococcus suis

Class: Amino-acid biosynthesis. Proteins placed by automatic annotation (unreviewed entries).

Sub-pathway: D-alanine from L-alanine
Step 1 of 1: alanine racemase (EC 5.1.1.1). Genes: SAMN04487984_0241 (A0A1W1Y3G8)
  L-alanine = D-alanine [RHEA:20249]
